Biosynthesis of various siderophores - Xenorhabdus griffiniae
KEGG pathway xgr00975
Organism: Xenorhabdus griffiniae (Prokaryotes > Bacteria > Enterobacteria > Xenorhabdus)
Genes are placed on KEGG's reference pathway by orthology. The organism may not use every step.
Only part of this genome's gene assignments is listed here.
Class: Metabolism > Biosynthesis of other secondary metabolites

[Reactions]
* O-Phospho-L-serine => N-[(2S)-2-Amino-2-carboxyethyl]-L-glutamate. O-Phospho-L-serine + L-Glutamate <=> N-[(2S)-2-Amino-2-carboxyethyl]-L-glutamate + Orthophosphate (R11705, EC 2.5.1.140). Catalysed by N-(2-amino-2-carboxyethyl)-L-glutamate synthase: sbnA (QL128_02025).
